Cell cycle organisation > cytokinesis > cell-plate formation > phragmoplastin (DRP1)
Phyllostachys edulis, MapMan bin assignment (PLAZA 5.0)

Identifier: 13.4.2.6
Parent bin: Cell cycle organisation > cytokinesis > cell-plate formation

Genes assigned to this bin (8):
- PH02Gene35799
- PH02Gene27615
- PH02Gene35307
- PH02Gene00791
- PH02Gene12281
- PH02Gene09902
- PH02Gene01410
- PH02Gene18403
